# LOC107432912 targets

Organism: Ziziphus jujuba
Source: PlantRegMap
Method: promoter motif matches that lie in conserved elements or pass the FunTFBS conservation filter

Targets with a functional binding site (FunTFBS) (11):
LOC107410922 LOC107413799 LOC107430170 LOC107422817 LOC107410828 LOC107404738 LOC107421599 LOC107414998 LOC107406957 LOC107429325 LOC107430656

Targets with a motif in a conserved element (43):
LOC107403997, LOC107404605, LOC107406029, LOC107411020, LOC107411111, LOC107411942, LOC107413535, LOC107415585, LOC107415942, LOC107417151, LOC107418862, LOC107419841, LOC107420624, LOC107420632, LOC107420723, LOC107420982, LOC107421313, LOC107422047, LOC107422057, LOC107422058, LOC107422540, LOC107424800, LOC107424944, LOC107425103, LOC107425715,
LOC107426013, LOC107426436, LOC107426706, LOC107427085, LOC107427253, LOC107428359, LOC107429312, LOC107429319, LOC107430168, LOC107432484, LOC107433075, LOC107433105, LOC107434064, LOC107434575, LOC107435014, LOC107435328, TRNAI-UAU, TRNAM-CAU
